Organism: Geobacillus genomosp. 3. Proteins placed by automatic annotation (unreviewed entries).

Other members. Genes: M493_11745 (S5Z6V1)

Pathway: cytochrome c assembly (protein modification) in Geobacillus genomosp. 3.
